L-proline biosynthesis in Thalassobacillus cyri

Class: Amino-acid biosynthesis. Proteins placed by automatic annotation (unreviewed entries).

Sub-pathway: L-glutamate 5-semialdehyde from L-glutamate
Step 1 of 2: glutamate 5-kinase (EC 2.7.2.11). Genes: proB (SAMN05421743_11074, A0A1H4F0U7), proB (SAMN05421743_12211, A0A1H4H3R8)
  L-glutamate + ATP = L-glutamyl 5-phosphate + ADP [RHEA:14877]
Step 2 of 2: glutamate-5-semialdehyde dehydrogenase (EC 1.2.1.41). Genes: proA (SAMN05421743_12212, A0A1H4H5Q5)
  L-glutamate 5-semialdehyde + phosphate + NADP(+) = L-glutamyl 5-phosphate + NADPH + H(+) [RHEA:19541]

Sub-pathway: L-glutamate 5-semialdehyde from L-ornithine
Step 1 of 1: ornithine aminotransferase (EC 2.6.1.13). Genes: rocD (SAMN05421743_1011, A0A1H3VIK6)
  a 2-oxocarboxylate + L-ornithine = L-glutamate 5-semialdehyde + an L-alpha-amino acid [RHEA:13877]

Sub-pathway: L-proline from L-glutamate 5-semialdehyde
Step 1 of 1: pyrroline-5-carboxylate reductase (EC 1.5.1.2). Genes: proC (SAMN05421743_12079, A0A1H4H208)
  L-proline + NAD(+) = (S)-1-pyrroline-5-carboxylate + NADH + 2 H(+) [RHEA:14105]
  L-proline + NADP(+) = (S)-1-pyrroline-5-carboxylate + NADPH + 2 H(+) [RHEA:14109]
Step 1 of 1: pyrroline-5-carboxylate reductase (EC 1.5.1.2). Genes: proC (SAMN05421743_11183, A0A1H4FG57), proC (SAMN05421743_12210, A0A1H4H5M1)
  L-proline + NADP(+) = (S)-1-pyrroline-5-carboxylate + NADPH + 2 H(+) [RHEA:14109]
  L-proline + NAD(+) = (S)-1-pyrroline-5-carboxylate + NADH + 2 H(+) [RHEA:14105]
